# Glyoxylate and dicarboxylate metabolism - Citrifermentans bemidjiense
KEGG pathway gbm00630
Organism: Citrifermentans bemidjiense (Prokaryotes > Bacteria > Thermodesulfobacteriota > Citrifermentans)
Genes are placed on KEGG's reference pathway by orthology. The organism may not use every step.
Class: Metabolism > Carbohydrate metabolism

## Glyoxylate cycle (module M00012, partly present)
1. Acetyl-CoA + Oxaloacetate <=> Citrate. Citrate + CoA <=> Acetyl-CoA + H2O + Oxaloacetate (R00351, EC 2.3.3.1). Catalysed by citrate synthase: gltA-1 (Gbem_1652), gltA-2 (Gbem_3905).
2. Citrate <=> cis-Aconitate. Citrate <=> cis-Aconitate + H2O (R01325, EC 4.2.1.3). Catalysed by aconitate hydratase 2 / 2-methylisocitrate dehydratase: acnB (Gbem_1294); aconitate hydratase A / 2-methylisocitrate dehydratase: acnA (Gbem_2173), Gbem_2258.
3. cis-Aconitate <=> Isocitrate. Isocitrate <=> cis-Aconitate + H2O (R01900, EC 4.2.1.3). Catalysed by aconitate hydratase 2 / 2-methylisocitrate dehydratase: acnB; aconitate hydratase A / 2-methylisocitrate dehydratase: acnA, Gbem_2258.
4. Isocitrate => Glyoxylate. Reaction R00479. No gene is listed for this step.
5. Acetyl-CoA + Glyoxylate => (S)-Malate. Reaction R00472 or R00473 then R10612. No gene is listed for this step.
6. (S)-Malate <=> Oxaloacetate. (S)-Malate + NAD+ <=> Oxaloacetate + NADH + H+ (R00342, EC 1.1.1.37). Catalysed by malate dehydrogenase: mdh (Gbem_2900).

## Propanoyl-CoA metabolism, propanoyl-CoA => succinyl-CoA (module M00741, partly present)
1. Propanoyl-CoA => (S)-Methylmalonyl-CoA. Reaction R01859. No gene is listed for this step.
2. (S)-Methylmalonyl-CoA => (R)-Methylmalonyl-CoA. (R)-Methylmalonyl-CoA <=> (S)-Methylmalonyl-CoA (R02765, EC 5.1.99.1). Catalysed by methylmalonyl-CoA/ethylmalonyl-CoA epimerase: mceE (Gbem_0558).
3. (R)-Methylmalonyl-CoA <=> Succinyl-CoA (R00833, EC 5.4.99.2). Catalysed by methylmalonyl-CoA mutase, N-terminal domain: Gbem_0559; methylmalonyl-CoA mutase, C-terminal domain: Gbem_2691.

## Further reactions
  Acetyl-CoA => Acetoacetyl-CoA. 2 Acetyl-CoA <=> CoA + Acetoacetyl-CoA (R00238, EC 2.3.1.9). Catalysed by acetyl-CoA C-acetyltransferase: bamN (Gbem_1460), Gbem_2835, Gbem_3574.
  (2S)-Ethylmalonyl-CoA <=> (2R)-Ethylmalonyl-CoA (R09979, EC 5.1.99.1). Catalysed by methylmalonyl-CoA/ethylmalonyl-CoA epimerase: mceE.
  2-Phosphoglycolate => Glycolate. 2-Phosphoglycolate + H2O <=> Glycolate + Orthophosphate (R01334, EC 3.1.3.18). Catalysed by phosphoglycolate phosphatase: Gbem_0766, Gbem_2451.
  Glycolate + Oxygen <=> Glyoxylate + Hydrogen peroxide (R00475, EC 1.1.3.15). Catalysed by glycolate dehydrogenase FAD-linked subunit: larD (Gbem_0564), lutD (Gbem_2906); glycolate dehydrogenase iron-sulfur subunit: larF (Gbem_0563), lutF (Gbem_2905).
  Glycine => L-Serine. 5,10-Methylenetetrahydrofolate + Glycine + H2O <=> Tetrahydrofolate + L-Serine (R00945, EC 2.1.2.1). Catalysed by glycine hydroxymethyltransferase: glyA (Gbem_3102).
  Hydroxypyruvate => D-Glycerate. D-Glycerate + NAD+ <=> Hydroxypyruvate + NADH + H+ (R01388, EC 1.1.1.29). Catalysed by glycerate dehydrogenase: hprA (Gbem_1648).
  Hydroxypyruvate => D-Glycerate. D-Glycerate + NADP+ <=> Hydroxypyruvate + NADPH + H+ (R01392, EC 1.1.1.79). Catalysed by glyoxylate/succinic semialdehyde reductase: ghr (Gbem_0351).
  Glycine => Ammonia. Glycine + Tetrahydrofolate + NAD+ <=> 5,10-Methylenetetrahydrofolate + Ammonia + CO2 + NADH + H+ (R01221, EC 1.4.1.27). Catalysed by glycine cleavage system P protein (glycine dehydrogenase) subunit 1: gcvP1 (Gbem_0397); glycine cleavage system P protein (glycine dehydrogenase) subunit 2: gcvP2 (Gbem_0398); dihydrolipoyl dehydrogenase: lpdA-1 (Gbem_0706); glycine cleavage system T protein (aminomethyltransferase): gcvT (Gbem_0395); glycine cleavage system H protein: gcvH (Gbem_0396), larG (Gbem_1563).
  Formate <=> CO2. Formate + NAD+ <=> H+ + CO2 + NADH (R00519, EC 1.17.1.9). Catalysed by formate dehydrogenase major subunit: fdnG-2 (Gbem_1575), fdnG-3 (Gbem_2181); formate dehydrogenase iron-sulfur subunit: fdnH-2 (Gbem_1574), fdnH-3 (Gbem_2180), fdnH-1 (Gbem_2266); formate dehydrogenase subunit gamma: fdnI-2 (Gbem_1573).
  Glycolate <=> Glyoxylate. Glycolate + NADP+ <=> Glyoxylate + NADPH + H+ (R00465, EC 1.1.1.79). Catalysed by glyoxylate/succinic semialdehyde reductase: ghr.
  Glycolate => Glyoxylate. Glycolate + Acceptor <=> Glyoxylate + Reduced acceptor (R00476, EC 1.1.99.14). Catalysed by glycolate dehydrogenase FAD-linked subunit: larD, lutD; glycolate dehydrogenase iron-sulfur subunit: larF, lutF.
  Glycolate <=> Glyoxylate. Glycolate + NAD+ <=> Glyoxylate + NADH + H+ (R00717, EC 1.1.1.29). Catalysed by glycerate dehydrogenase: hprA.
  L-Glutamate => L-Glutamine. ATP + L-Glutamate + Ammonia <=> ADP + Orthophosphate + L-Glutamine (R00253, EC 6.3.1.2). Catalysed by glutamine synthetase: glnA-1 (Gbem_3077), glnA-2 (Gbem_3079).
  D-Glycerate => 2-Phospho-D-glycerate. D-Glycerate + ATP <=> 2-Phospho-D-glycerate + ADP (R08572, EC 2.7.1.165). Catalysed by glycerate 2-kinase: Gbem_3609.
  N-Formylderivatives => Formate. L-Formylkynurenine + H2O <=> Formate + L-Kynurenine (R01959, EC 3.5.1.9). Catalysed by arylformamidase: Gbem_3555.

## Compounds on the reference map, across all species
Oxygen; CO2; Ammonia; Pyruvate; Acetyl-CoA; L-Glutamate; 2-Oxoglutarate; Hydrogen peroxide; Acetate; Oxaloacetate; Glycine; Succinate; Glyoxylate; Formate; L-Glutamine; L-Serine; Succinyl-CoA; Propanoyl-CoA; Glycerone phosphate; Butanoyl-CoA; (S)-Malate; Citrate; Glycolate; Hydroxypyruvate; 3-Phospho-D-glycerate; Oxalate; D-Glycerate; Glycolaldehyde; Isocitrate; Oxalyl-CoA; Acetoacetyl-CoA; cis-Aconitate; meso-Tartaric acid; 2-Phospho-D-glycerate; (S)-Methylmalonyl-CoA; Formyl-CoA; Crotonoyl-CoA; Pentanoyl-CoA; (R,R)-Tartaric acid; Dihydroxyfumarate; 2-Phosphoglycolate; 4-Hydroxy-2-oxoglutarate; 2-Hydroxy-3-oxopropanoate; D-Ribulose 1,5-bisphosphate; (R)-Methylmalonyl-CoA; Ethylene glycol; Mesaconate; 3-Ethylmalate; 3-Oxalomalate; 3-Propylmalate; Formyl phosphate; 2-Hydroxy-3-oxoadipate; 2-Hydroxy-3-oxosuccinate; trans-2,3-Epoxysuccinate; (R)-3-Hydroxybutanoyl-CoA; L-threo-3-Methylaspartate; L-Malyl-CoA; L-erythro-3-Methylmalyl-CoA; 2-Methylfumaryl-CoA; N-Formylderivatives; (2S)-Ethylmalonyl-CoA; (2S)-Methylsuccinyl-CoA; (2R)-Ethylmalonyl-CoA; D-Ribulose 1-phosphate

## Modules complete in this genome
  Glycine cleavage system (M00621)

## Related pathways
  Glycolysis / Gluconeogenesis; Citrate cycle (TCA cycle); Pentose phosphate pathway; Ascorbate and aldarate metabolism; Fatty acid degradation; Purine metabolism; Alanine, aspartate and glutamate metabolism; Glycine, serine and threonine metabolism; Pyruvate metabolism; Carbon fixation by Calvin cycle; Vitamin B6 metabolism; Nitrogen metabolism
